Phosphatidylethanolamine biosynthesis in Taibaiella soli

Class: Phospholipid metabolism. Proteins placed by automatic annotation (unreviewed entries).

Sub-pathway: phosphatidylethanolamine from CDP-diacylglycerol
Step 2 of 2: phosphatidylserine decarboxylase (EC 4.1.1.65). Genes: psd (DN068_14645, A0A2W2B7E3)
  a 1,2-diacyl-sn-glycero-3-phospho-L-serine + H(+) = a 1,2-diacyl-sn-glycero-3-phosphoethanolamine + CO2 [RHEA:20828]
